Aliivibrio_finisterrensis_MAG_01_testmultiplegenomes (TheMEMOLab/SalmonMicrobialGenomeAtlas_SMGA), a genome-scale metabolic model of Aliivibrio finisterrensis: subsystems with one or two reactions
The model file names no subsystems; reactions are grouped by the subsystem or pathway that their identifiers have in BiGG, VMH, KEGG or MetaCyc, so a group may be only a fragment of its pathway.

- H+ + Nicotinamide adenine dinucleotide + 2 Fe2+ <-> Nicotinamide adenine dinucleotide - reduced + 2 Iron (Fe3+) in the cytosol. Fe2 plus NAD plus oxidoreductase (EC 1.16.1.7), encoded by unknown gene.
Subsystem: iron reduction and absorption

- Pyruvate + Nicotinamide adenine dinucleotide + Coenzyme A -> CO2 + Nicotinamide adenine dinucleotide - reduced + Acetyl-CoA in the cytosol. pyruvate NAD plus 2 oxidoreductase CoA acetylating (EC 1.2.1.-, 1.2.1.M10, 1.2.4.1), encoded by (Aliivibrio_finisterrensis_MAG_01__testmultiplegenomes.RAST.CDS.18 or Aliivibrio_finisterrensis_MAG_01__testmultiplegenomes.RAST.CDS.49) or Aliivibrio_finisterrensis_MAG_01__testmultiplegenomes.RAST.CDS.1220 or Aliivibrio_finisterrensis_MAG_01__testmultiplegenomes.RAST.CDS.1218 or Aliivibrio_finisterrensis_MAG_01__testmultiplegenomes.RAST.CDS.1219.
Subsystem: pyruvate fermentation to acetate and lactate I

- Phosphate + Acetyl-CoA <-> Coenzyme A + Acetyl phosphate in the cytosol. acetyl CoA phosphate acetyltransferase (EC 2.3.1.8), encoded by Aliivibrio_finisterrensis_MAG_01__testmultiplegenomes.RAST.CDS.364.
- ATP + Acetate <-> ADP + Acetyl phosphate in the cytosol. ATP acetate phosphotransferase (EC 2.7.2.1, 2.7.2.15), encoded by Aliivibrio_finisterrensis_MAG_01__testmultiplegenomes.RAST.CDS.363.
Subsystem: Taurine and hypotaurine metabolism

- UTP + D-Glucose 1-phosphate -> Diphosphate + UDPglucose in the cytosol. UTP alpha D glucose 1 phosphate uridylyltransferase (EC 2.7.7.9), encoded by unknown gene.
Subsystem: Pentose and glucuronate interconversions

- L-Alanine <-> D-Alanine in the cytosol. alanine racemase (EC 5.1.1.1), encoded by Aliivibrio_finisterrensis_MAG_01__testmultiplegenomes.RAST.CDS.1375.
Subsystem: D-Alanine metabolism

- H+ + Flavin adenine dinucleotide oxidized + Succinate -> Fumarate + Flavin adenine dinucleotide reduced in the cytosol. Succinate acceptor oxidoreductase (EC 1.3.99.1), encoded by Aliivibrio_finisterrensis_MAG_01__testmultiplegenomes.RAST.CDS.133 or Aliivibrio_finisterrensis_MAG_01__testmultiplegenomes.RAST.CDS.132 or Aliivibrio_finisterrensis_MAG_01__testmultiplegenomes.RAST.CDS.94 or Aliivibrio_finisterrensis_MAG_01__testmultiplegenomes.RAST.CDS.93.
- Nicotinamide adenine dinucleotide phosphate - reduced + Propenoyl-CoA <-> Nicotinamide adenine dinucleotide phosphate + Propanoyl-CoA in the cytosol. propanoyl CoA NADP plus 2 oxidoreductase (EC 1.3.1.-, 1.3.1.84), encoded by Aliivibrio_finisterrensis_MAG_01__testmultiplegenomes.RAST.CDS.246.
Subsystem: Carbon fixation pathways in prokaryotes

- Nicotinamide adenine dinucleotide + Glycerol 3-phosphate <-> H+ + Nicotinamide adenine dinucleotide - reduced + Dihydroxyacetone phosphate in the cytosol. sn Glycerol 3 phosphate NAD plus 2 oxidoreductase (EC 1.1.1.8, 1.1.1.94), encoded by Aliivibrio_finisterrensis_MAG_01__testmultiplegenomes.RAST.CDS.83.
- Nicotinamide adenine dinucleotide phosphate + Glycerol 3-phosphate <-> H+ + Nicotinamide adenine dinucleotide phosphate - reduced + Dihydroxyacetone phosphate in the cytosol. sn Glycerol 3 phosphate NADP plus 2 oxidoreductase (EC 1.1.1.94), encoded by Aliivibrio_finisterrensis_MAG_01__testmultiplegenomes.RAST.CDS.83.
Subsystem: Glycerophospholipid metabolism

- 2 H+ + Nicotinamide adenine dinucleotide - reduced + Beta-Alanine <-> H2O + Nicotinamide adenine dinucleotide + Beta-Aminopropion aldehyde in the cytosol. 3 aminopropanal NAD plus oxidoreductase (EC 1.2.1.-, 1.2.1.19, 1.2.1.3), encoded by Aliivibrio_finisterrensis_MAG_01__testmultiplegenomes.RAST.CDS.264.
- ATP + Beta-Alanine + pant_R -> 2 H+ + Diphosphate + AMP + pnto_R in the cytosol. Pantoate beta alanine ligase AMP forming (EC 6.3.2.1), encoded by Aliivibrio_finisterrensis_MAG_01__testmultiplegenomes.RAST.CDS.1210.
Subsystem: beta-Alanine metabolism

- Phosphoenolpyruvate + Dihydroxyacetone <-> Pyruvate + Dihydroxyacetone phosphate in the cytosol. Phosphoenolpyruvate glycerone phosphotransferase (EC 2.7.1.121), encoded by Aliivibrio_finisterrensis_MAG_01__testmultiplegenomes.RAST.CDS.1554.
Subsystem: glycerol degradation V

- H2O + 1D-myo-Inositol 1-phosphate -> Phosphate + Myo-Inositol in the cytosol. 1D myo Inositol 1 phosphate phosphohydrolase (EC 3.1.3.25), encoded by Aliivibrio_finisterrensis_MAG_01__testmultiplegenomes.RAST.CDS.620.
- H2O + 1D-myo-Inositol 4-phosphate -> Phosphate + Myo-Inositol in the cytosol. 1D myo Inositol 4 phosphate phosphohydrolase (EC 3.1.3.25), encoded by Aliivibrio_finisterrensis_MAG_01__testmultiplegenomes.RAST.CDS.620.
Subsystem: Inositol phosphate metabolism

- ATP + Coenzyme A + Acetoacetate -> H+ + Diphosphate + AMP + Acetoacetyl-CoA in the cytosol. Acetoacetate CoA ligase AMP forming (EC 6.2.1.16), encoded by Aliivibrio_finisterrensis_MAG_01__testmultiplegenomes.RAST.CDS.1369 or Aliivibrio_finisterrensis_MAG_01__testmultiplegenomes.RAST.CDS.644 or Aliivibrio_finisterrensis_MAG_01__testmultiplegenomes.RAST.CDS.1524 or Aliivibrio_finisterrensis_MAG_01__testmultiplegenomes.RAST.CDS.1361.
Subsystem: Butanoate metabolism

- D-Arabinose 5-phosphate <-> D-Ribulose 5-phosphate in the cytosol. D arabinose 5 phosphate aldose ketose isomerase (EC 5.3.1.13), encoded by Aliivibrio_finisterrensis_MAG_01__testmultiplegenomes.RAST.CDS.347.
Subsystem: superpathway of (Kdo)2-lipid A biosynthesis

- H2O + Nicotinamide adenine dinucleotide + D-Glyceraldehyde -> 2 H+ + Nicotinamide adenine dinucleotide - reduced + glyc_R in the cytosol. D Glyceraldehyde NAD plus oxidoreductase (EC 1.2.1.3), encoded by Aliivibrio_finisterrensis_MAG_01__testmultiplegenomes.RAST.CDS.264.
Subsystem: Glycerolipid metabolism

- ATP + Sedoheptulose 7-phosphate -> H+ + ADP + Sedoheptulose 1,7-bisphosphate in the cytosol. ATP Sedoheptulose 7 phosphate 1 phosphotransferase (EC 2.7.1.11), encoded by Aliivibrio_finisterrensis_MAG_01__testmultiplegenomes.RAST.CDS.90.
Subsystem: sedoheptulose bisphosphate bypass

- Pyruvate + L-Aspartate 4-semialdehyde -> 2 H2O + H+ + 2,3-Dihydrodipicolinate in the cytosol. L Aspartate 4 semialdehyde hydro lyase adding pyruvate and cyclizing (EC 4.2.1.52), encoded by Aliivibrio_finisterrensis_MAG_01__testmultiplegenomes.RAST.CDS.1577.
Subsystem: L-lysine biosynthesis I

- D-Fructose 1-phosphate <-> Dihydroxyacetone phosphate + D-Glyceraldehyde in the cytosol. D Fructose 1 phosphate D glyceraldehyde 3 phosphate lyase (EC 4.1.2.13), encoded by Aliivibrio_finisterrensis_MAG_01__testmultiplegenomes.RAST.CDS.1042.
Subsystem: Fructose and mannose metabolism

- ATP + D-Tagatose 6-phosphate <-> H+ + ADP + D-Tagatose 1,6-biphosphate in the cytosol. ATP D tagatose 6 phosphate 1 phosphotransferase (EC 2.7.1.11, 2.7.1.144, 2.7.1.56), encoded by Aliivibrio_finisterrensis_MAG_01__testmultiplegenomes.RAST.CDS.90.
- H2O + N Acetyl D galactosamine 6 phosphate C8H16NO9P <-> Acetate + D Galactosamine 6 phosphate C6H14NO8P in the cytosol. N acetyl D galactosamine 6 phosphate amidohydrolase (EC 3.5.1.25), encoded by Aliivibrio_finisterrensis_MAG_01__testmultiplegenomes.RAST.CDS.466.
Subsystem: Galactose metabolism

- H2O + Nicotinamide adenine dinucleotide + Imidazole-4-acetaldehyde -> 2 H+ + Nicotinamide adenine dinucleotide - reduced + Imidazole-4-acetate in the cytosol. Imidazole acetaldehyde NAD plus oxidoreductase (EC 1.2.1.3), encoded by Aliivibrio_finisterrensis_MAG_01__testmultiplegenomes.RAST.CDS.264.
Subsystem: Histidine metabolism

- 2 Amino 3 carboxymuconate semialdehyde -> H2O + Quinolinate in the cytosol. R04293, encoded by unknown gene.
Subsystem: Tryptophan metabolism

- 5cm2hmu <-> 5c2o3ed in the cytosol. 5 Carboxymethyl 2 hydroxymuconate delta2 delta4 2 oxo delta3 isomerase (EC 5.3.3.10), encoded by Aliivibrio_finisterrensis_MAG_01__testmultiplegenomes.RAST.CDS.68 or Aliivibrio_finisterrensis_MAG_01__testmultiplegenomes.RAST.CDS.860.
Subsystem: Tyrosine metabolism

- Isopentenyl diphosphate + Farnesyl diphosphate -> H+ + Diphosphate + Trans,trans,cis-Geranylgeranyl diphosphate in the cytosol. Farnesyl diphosphate Isopentenyl diphosphate farnesyl cistransferase (EC 2.5.1.-), encoded by Aliivibrio_finisterrensis_MAG_01__testmultiplegenomes.RAST.CDS.814.
Subsystem: rubber biosynthesis

- UDP-N-acetyl-D-mannosamine + Undecaprenyl diphospho N-acetyl-glucosamine <-> UDP + acbdma14gapuc in the cytosol. UDP N acetyl D mannosamine N acetyl beta D glucosaminyldiphosphoundecaprenol beta 1 4 N acetylmannosaminyltransferase (EC 2.4.1.187), encoded by Aliivibrio_finisterrensis_MAG_01__testmultiplegenomes.RAST.CDS.437.
Subsystem: poly(ribitol phosphate) wall teichoic acid biosynthesis I (B. subtilis)

- 4 H+ + Nicotinamide adenine dinucleotide + (3S)-3-Hydroxyadipyl-CoA <-> Nicotinamide adenine dinucleotide - reduced + 3-Oxoadipyl-CoA in the cytosol. S 3 hydroxyacyl CoA NAD plus oxidoreductase (EC 1.1.1.157, 1.1.1.35), encoded by Aliivibrio_finisterrensis_MAG_01__testmultiplegenomes.RAST.CDS.783 or Aliivibrio_finisterrensis_MAG_01__testmultiplegenomes.RAST.CDS.248.
Subsystem: Phenylalanine metabolism

- Nicotinamide adenine dinucleotide phosphate + Hydroxymethylglutathione <-> H+ + Nicotinamide adenine dinucleotide phosphate - reduced + S-Formylglutathione in the cytosol. S hydroxymethylglutathione NADP plus oxidoreductase (EC 1.1.1.284), encoded by Aliivibrio_finisterrensis_MAG_01__testmultiplegenomes.RAST.CDS.979.
Subsystem: formaldehyde oxidation II (glutathione-dependent)

- S-Adenosyl-L-methionine + Uroporphyrinogen III <-> H+ + S-Adenosyl-L-homocysteine + pre1 in the cytosol. S adenosyl L methionine uroporphyrinogen III C methyltransferase (EC 2.1.1.107), encoded by Aliivibrio_finisterrensis_MAG_01__testmultiplegenomes.RAST.CDS.548.
- S-Adenosyl-L-methionine + pre1 <-> S-Adenosyl-L-homocysteine + Dihydrosirohydrochlorin in the cytosol. S adenosyl L methionine precorrin 1 C methyltransferase (EC 2.1.1.107), encoded by Aliivibrio_finisterrensis_MAG_01__testmultiplegenomes.RAST.CDS.548.
Subsystem: adenosylcobalamin biosynthesis II (aerobic)

- Isopentenyl diphosphate + Geranylgeranyl diphosphate -> H+ + Diphosphate + All trans Pentaprenyl diphosphate in the cytosol. geranylgeranyl diphosphate isopentenyl diphosphate transtransferase (EC 2.5.1.81), encoded by Aliivibrio_finisterrensis_MAG_01__testmultiplegenomes.RAST.CDS.610.
Subsystem: ophiobolin F biosynthesis

- ATP + Coenzyme A + Tetradecanoate (n-C14:0) -> H+ + Diphosphate + AMP + Tetradecanoyl-CoA (n-C14:0CoA) in the cytosol. acyl coenzyme A ligase (EC 6.2.1.3), encoded by Aliivibrio_finisterrensis_MAG_01__testmultiplegenomes.RAST.CDS.1361 or Aliivibrio_finisterrensis_MAG_01__testmultiplegenomes.RAST.CDS.1524 or Aliivibrio_finisterrensis_MAG_01__testmultiplegenomes.RAST.CDS.1369 or Aliivibrio_finisterrensis_MAG_01__testmultiplegenomes.RAST.CDS.644.
- ATP + Coenzyme A + Octadecanoate (n-C18:0) -> H+ + Diphosphate + AMP + Stearoyl-CoA (n-C18:0CoA) in the cytosol. acyl coenzyme A ligase (EC 6.2.1.3), encoded by Aliivibrio_finisterrensis_MAG_01__testmultiplegenomes.RAST.CDS.1524 or Aliivibrio_finisterrensis_MAG_01__testmultiplegenomes.RAST.CDS.644 or Aliivibrio_finisterrensis_MAG_01__testmultiplegenomes.RAST.CDS.1369 or Aliivibrio_finisterrensis_MAG_01__testmultiplegenomes.RAST.CDS.1361.
Subsystem: long-chain fatty acid activation

- S-Ribosyl-L-homocysteine -> 4,5-dihydroxy-2,3-pentanedione + L-Homocysteine in the cytosol. S ribosylhomocysteine lyase (EC 4.4.1.21), encoded by Aliivibrio_finisterrensis_MAG_01__testmultiplegenomes.RAST.CDS.565 or Aliivibrio_finisterrensis_MAG_01__testmultiplegenomes.RAST.CDS.1135.
Subsystem: S-adenosyl-L-methionine cycle I

- 3 H+ + ADP-L-glycero-D-manno-heptose + KDO(2)-lipid (A) -> ADP + Heptosyl-kdo2-lipidA in the cytosol. RXN0 5118c (EC 2.4.-.-), encoded by unknown gene.
- ADP-L-glycero-D-manno-heptose + Heptosyl-kdo2-lipidA -> ADP + Heptosyl-heptosyl-kdo2-lipidA in the cytosol. RXN0 5061c (EC 2.-.-.-), encoded by unknown gene.
Subsystem: Lipid A-core biosynthesis (E. coli K-12)

- Succinate + Ubiquinone-8 -> Fumarate + Ubiquinol-8 in the cytosol. fumarate reductase complex ie FRD involved in anaerobic respiration repressed in aerobic respiration (EC 1.3.5.1, 1.3.99.1), encoded by Aliivibrio_finisterrensis_MAG_01__testmultiplegenomes.RAST.CDS.96 or (Aliivibrio_finisterrensis_MAG_01__testmultiplegenomes.RAST.CDS.94 and Aliivibrio_finisterrensis_MAG_01__testmultiplegenomes.RAST.CDS.133 and Aliivibrio_finisterrensis_MAG_01__testmultiplegenomes.RAST.CDS.132 and Aliivibrio_finisterrensis_MAG_01__testmultiplegenomes.RAST.CDS.93) or Aliivibrio_finisterrensis_MAG_01__testmultiplegenomes.RAST.CDS.135 or Aliivibrio_finisterrensis_MAG_01__testmultiplegenomes.RAST.CDS.134 or Aliivibrio_finisterrensis_MAG_01__testmultiplegenomes.RAST.CDS.95.
Subsystem: aerobic respiration I (cytochrome c)

- Glycerol 3-phosphate + Stearoyl-CoA (n-C18:0CoA) -> Coenzyme A + 1-octadecanoyl-sn-glycerol 3-phosphate in the cytosol. acyl CoA sn glycerol 3 phosphate 1 O acyltransferase (EC 2.3.1.15), encoded by Aliivibrio_finisterrensis_MAG_01__testmultiplegenomes.RAST.CDS.1149.
Subsystem: superpathway of phospholipid biosynthesis I (bacteria)

- Nicotinamide adenine dinucleotide + 6-Phospho-D-gluconate -> CO2 + Nicotinamide adenine dinucleotide - reduced + D-Ribulose 5-phosphate in the cytosol. RXN 3341c (EC 1.1.1.343, 1.1.1.44), encoded by Aliivibrio_finisterrensis_MAG_01__testmultiplegenomes.RAST.CDS.1347.
Subsystem: heterolactic fermentation

- 2 H+ + 2-Methyl-4-amino-5-hydroxymethylpyrimidine diphosphate + 2-[(2R,5Z)-2-Carboxy-4-methylthiazol-5(2H)-ylidene]ethyl phosphate -> CO2 + Diphosphate + Thiamin monophosphate in the cytosol. thiamin phosphate synthase (EC 2.5.1.3), encoded by Aliivibrio_finisterrensis_MAG_01__testmultiplegenomes.RAST.CDS.256.
Subsystem: thiamine diphosphate biosynthesis I (E. coli)

- Octanoyl-ACP (n-C8:0ACP) + Gcv-H <-> H+ + ACP + N(6)-octanoyl-L-lysine residue in the cytosol. octanoyl GcvH transferase (EC 2.3.1.181), encoded by Aliivibrio_finisterrensis_MAG_01__testmultiplegenomes.RAST.CDS.561.
Subsystem: lipoate biosynthesis and incorporation III (Bacillus)

- Hydrogen peroxide + 6-Amino-2-oxohexanoate -> H2O + CO2 + 5-Aminopentanoate in the cytosol. RXN 8243c, encoded by unknown gene.
Subsystem: L-lysine degradation VII

- Diphosphate + Adenylated-ThiS-Proteins -> ATP + C-terminal Gly-Gly residue in the cytosol. ATP ThiS adenylyltransferase (EC 2.7.7.73, 2.7.7.M15), encoded by Aliivibrio_finisterrensis_MAG_01__testmultiplegenomes.RAST.CDS.257.
- 2 H2O + H+ + 2-[(2R,5Z)-2-Carboxy-4-methylthiazol-5(2H)-ylidene]ethyl phosphate + C-terminal Gly-Gly residue -> 1-deoxy-D-xylulose 5-phosphate + imogly + C-terminal Gly-NH-CH(2)-C(O)SH residue in the cytosol. thiazole synthase (EC 2.8.1.10), encoded by Aliivibrio_finisterrensis_MAG_01__testmultiplegenomes.RAST.CDS.259.
Subsystem: thiazole biosynthesis II (aerobic bacteria)

- Nicotinamide adenine dinucleotide phosphate - reduced + S-Adenosyl-L-methionine + L-Tyrosine <-> Nicotinamide adenine dinucleotide phosphate + L-Methionine + 5'-Deoxyadenosine + imogly + P-Cresol in the cytosol. R_rxn42709 (EC 4.1.99.19), encoded by Aliivibrio_finisterrensis_MAG_01__testmultiplegenomes.RAST.CDS.260.
Subsystem: thiazole biosynthesis I (facultative anaerobic bacteria)

- H2O + 1-hydroxy-2-methyl-2-(E)-butenyl 4-diphosphate + Oxidized-flavodoxins <-> 2 H+ + 2-C-methyl-D-erythritol 2,4-cyclodiphosphate + Reduced-flavodoxins in the cytosol. R_rxn43581 (EC 1.17.7.3), encoded by Aliivibrio_finisterrensis_MAG_01__testmultiplegenomes.RAST.CDS.22.
Subsystem: methylerythritol phosphate pathway I

- H2O + 2 Oxidized ferredoxin + Formyl-methanofurans <-> H+ + CO2 + 2 Reduced ferredoxin + Methanofurans in the cytosol. R_rxn46184 (EC 1.2.7.12), encoded by Aliivibrio_finisterrensis_MAG_01__testmultiplegenomes.RAST.CDS.1301.
Subsystem: methanogenesis from H2 and CO2